Organism: Rubellimicrobium mesophilum DSM 19309. Proteins placed by automatic annotation (unreviewed entries).

Sub-pathway: L-seryl-tRNA(Sec) from L-serine and tRNA(Sec)
Step 1 of 1: serine--tRNA ligase (EC 6.1.1.11). Genes: serS (Rumeso_01308, A0A017HTL0)
  tRNA(Sec) + L-serine + ATP = L-seryl-tRNA(Sec) + AMP + diphosphate + H(+) [RHEA:42580]
  tRNA(Ser) + L-serine + ATP = L-seryl-tRNA(Ser) + AMP + diphosphate + H(+) [RHEA:12292]

Pathway: selenocysteinyl-tRNA(Sec) biosynthesis (aminoacyl-trna biosynthesis) in Rubellimicrobium mesophilum DSM 19309.
